L-serine biosynthesis in Natronobacterium texcoconense

Class: Amino-acid biosynthesis. Proteins placed by automatic annotation (unreviewed entries).

Sub-pathway: L-serine from 3-phospho-D-glycerate
Step 1 of 3: phosphoglycerate dehydrogenase (EC 1.1.1.95). Genes: SAMN04489842_3954 (A0A1H1J0C5)
  (2R)-3-phosphoglycerate + NAD(+) = 3-phosphooxypyruvate + NADH + H(+) [RHEA:12641]

Not placed at a step:
Other members. Genes: SAMN04489842_3964 (A0A1H1J1T3)
